Protein neddylation in Monodon monoceros

Class: Protein modification. Proteins placed by automatic annotation (unreviewed entries).

Other members. Genes: NAE1 (A0A8C6APS0), UBA3 (A0A8C6C6B1)
